A KEGG organism pathway
Organism: Clostridium ljungdahlii (Prokaryotes > Bacteria > Clostridia > Clostridium)
The steps and any description are KEGG's general ones. This genome's genes are matched to them by orthology.

## Reactions
- Pyridoxine phosphate => Pyridoxal phosphate. Pyridoxine phosphate + Oxygen <=> Hydrogen peroxide + Pyridoxal phosphate (R00278, EC 1.4.3.5). Catalysed by pyridoxamine 5'-phosphate oxidase: CLJU_c32260.
- D-Ribose 5-phosphate + D-Glyceraldehyde 3-phosphate + L-Glutamine => Pyridoxal phosphate. D-Ribose 5-phosphate + D-Glyceraldehyde 3-phosphate + L-Glutamine <=> Pyridoxal phosphate + L-Glutamate + 3 H2O + Orthophosphate (R10089, EC 4.3.3.6). Catalysed by pyridoxal 5'-phosphate synthase pdxS subunit: pdxS (CLJU_c39580); pyridoxal 5'-phosphate synthase pdxT subunit: pdxT (CLJU_c39590).
- O-Phospho-4-hydroxy-L-threonine => 4-Hydroxy-L-threonine. O-Phospho-4-hydroxy-L-threonine + H2O <=> 4-Hydroxy-L-threonine + Orthophosphate (R05086, EC 4.2.3.1). Catalysed by threonine synthase: thrC (CLJU_c33180), CLJU_c40360.
- Pyridoxine <=> Pyridoxal. Pyridoxine + Oxygen <=> Pyridoxal + Hydrogen peroxide (R01711, EC 1.4.3.5). Catalysed by pyridoxamine 5'-phosphate oxidase: CLJU_c32260.
- Pyridoxamine phosphate => Pyridoxal phosphate. Pyridoxamine phosphate + H2O + Oxygen <=> Pyridoxal phosphate + Ammonia + Hydrogen peroxide (R00277, EC 1.4.3.5). Catalysed by pyridoxamine 5'-phosphate oxidase: CLJU_c32260.
- Pyridoxamine <=> Pyridoxal. Pyridoxamine + H2O + Oxygen <=> Pyridoxal + Ammonia + Hydrogen peroxide (R01710, EC 1.4.3.5). Catalysed by pyridoxamine 5'-phosphate oxidase: CLJU_c32260.

Name of this pathway: Vitamin B6 metabolism - Clostridium ljungdahlii
KEGG pathway clj00750
Class: Metabolism > Metabolism of cofactors and vitamins

## Modules complete in this genome
- Pyridoxal phosphate biosynthesis, R5P + glyceraldehyde-3P + glutamine => pyridoxal-P (M00916)
